# Polyamine metabolism > polyamine conjugation

Organism: Helianthus annuus
Source: MapMan bin assignment (PLAZA 5.0)

Polyamine metabolism > polyamine conjugation > spermidine hydroxycinnamoyl transferase (2):
- HanXRQChr12g0359251
- HanXRQChr05g0136361

Polyamine metabolism > polyamine conjugation > polyamine N-acetyltransferase (NATA) (1):
HanXRQChr12g0368721

Identifier: 8.4
Parent bin: Polyamine metabolism
Child terms with annotated genes: Polyamine metabolism > polyamine conjugation > spermidine hydroxycinnamoyl transferase (2); Polyamine metabolism > polyamine conjugation > polyamine N-acetyltransferase (NATA) (1)
